Propanoate metabolism - Spinacia oleracea (spinach)
KEGG pathway soe00640
Organism: Spinacia oleracea (spinach) (Eukaryotes > Plants > Eudicots > Goosefoot family)
Derived from the reference map by orthology, which does not show that the pathway is active here.
Class: Metabolism > Carbohydrate metabolism

[Malonate semialdehyde pathway, propanoyl-CoA => acetyl-CoA (module M00013, partly present)]
Step 1: Propanoyl-CoA <=> Propenoyl-CoA. Propanoyl-CoA + Oxygen <=> Propenoyl-CoA + Hydrogen peroxide (R12356, EC 1.3.3.6). Catalysed by acyl-CoA oxidase: 110793215, 110794872, 110795549, 110799465.
Step 2: Propenoyl-CoA <=> 3-Hydroxypropionyl-CoA. 3-Hydroxypropionyl-CoA <=> Propenoyl-CoA + H2O (R03045, EC 4.2.1.17). Catalysed by enoyl-CoA hydratase: 110776923.
Step 3: 3-Hydroxypropionyl-CoA => 3-Hydroxypropanoate. 3-Hydroxypropanoate + CoA <=> 3-Hydroxypropionyl-CoA + H2O (R03158, EC 3.1.2.4). Catalysed by 3-hydroxyisobutyryl-CoA hydrolase: 110777585, 110788988, 110798189, 110803334, 110803799.
Step 4: 3-Hydroxypropanoate <=> 3-Oxopropanoate. Reaction R01608. No gene is listed for this step.
Step 5: 3-Oxopropanoate => Acetyl-CoA. 3-Oxopropanoate + CoA + NAD+ <=> Acetyl-CoA + CO2 + NADH + H+ (R00705, EC 1.2.1.18, 1.2.1.27). Catalysed by malonate-semialdehyde dehydrogenase (acetylating) / methylmalonate-semialdehyde dehydrogenase: 110778534, 110801410, 110801411. Alternatively: 3-Oxopropanoate + CoA + NADP+ <=> Acetyl-CoA + CO2 + NADPH + H+ (R00706, EC 1.2.1.18). Catalysed by malonate-semialdehyde dehydrogenase (acetylating) / methylmalonate-semialdehyde dehydrogenase: 110778534, 110801410, 110801411.

[Further reactions]
  (2S,3R)-3-Hydroxybutane-1,2,3-tricarboxylate <=> Succinate. (2S,3R)-3-Hydroxybutane-1,2,3-tricarboxylate <=> Pyruvate + Succinate (R00409, EC 4.1.3.30). Catalysed by isocitrate/methylisocitrate lyase: 110795414.
  Propanoyl-CoA <=> Propionyladenylate. Propionyladenylate + CoA <=> AMP + Propanoyl-CoA (R00926, EC 6.2.1.1). Catalysed by acetyl-CoA synthetase: 110797504.
  Propionyladenylate <=> Propanoate. ATP + Propanoate <=> Diphosphate + Propionyladenylate (R01354, EC 6.2.1.1). Catalysed by acetyl-CoA synthetase: 110797504.
  Thiamin diphosphate + 2-Oxobutanoate => 2-(alpha-Hydroxypropyl)thiamine diphosphate. 2-Oxobutanoate + Thiamin diphosphate <=> 2-(alpha-Hydroxypropyl)thiamine diphosphate + CO2 (R10996, EC 1.2.4.4). Catalysed by 2-oxoisovalerate dehydrogenase E1 component subunit alpha: 110782031, 110800751; 2-oxoisovalerate dehydrogenase E1 component subunit beta: 110790429.
  2-(alpha-Hydroxypropyl)thiamine diphosphate + Enzyme N6-(lipoyl)lysine <=> Enzyme N6-(S-propyldihydrolipoyl)lysine + Thiamin diphosphate (R10997, EC 1.2.4.4). Catalysed by 2-oxoisovalerate dehydrogenase E1 component subunit alpha: 110782031, 110800751; 2-oxoisovalerate dehydrogenase E1 component subunit beta: 110790429.
  Enzyme N6-(S-propyldihydrolipoyl)lysine => Enzyme N6-(dihydrolipoyl)lysine + Propanoyl-CoA. Propanoyl-CoA + Enzyme N6-(dihydrolipoyl)lysine <=> CoA + Enzyme N6-(S-propyldihydrolipoyl)lysine (R10998, EC 2.3.1.168). Catalysed by 2-oxoisovalerate dehydrogenase E2 component (dihydrolipoyl transacylase): 110790034.
  Enzyme N6-(dihydrolipoyl)lysine => Enzyme N6-(lipoyl)lysine. Enzyme N6-(dihydrolipoyl)lysine + NAD+ <=> Enzyme N6-(lipoyl)lysine + NADH + H+ (R07618, EC 1.8.1.4). Catalysed by dihydrolipoyl dehydrogenase: 110774724, 110778144.
  Acetyl-CoA => Malonyl-CoA. ATP + Acetyl-CoA + HCO3- <=> ADP + Orthophosphate + Malonyl-CoA (R00742, EC 6.4.1.2). Catalysed by acetyl-CoA carboxylase, biotin carboxylase subunit: 110806042; acetyl-CoA carboxylase carboxyl transferase subunit alpha: 110789182, 110798415; acetyl-CoA carboxylase carboxyl transferase subunit beta: accD (2715574); acetyl-CoA carboxylase biotin carboxyl carrier protein: 110779201, 110784379; acetyl-CoA carboxylase / biotin carboxylase 1: 110793695.
  Malonyl-CoA => Acetyl-CoA. Malonyl-CoA <=> Acetyl-CoA + CO2 (R00233, EC 4.1.1.9). Catalysed by malonyl-CoA decarboxylase: 110793614.
  (S)-Methylmalonate semialdehyde => Propanoyl-CoA. (S)-Methylmalonate semialdehyde + CoA + NAD+ <=> Propanoyl-CoA + CO2 + NADH + H+ (R00935, EC 1.2.1.27). Catalysed by malonate-semialdehyde dehydrogenase (acetylating) / methylmalonate-semialdehyde dehydrogenase: 110778534, 110801410, 110801411.
  Succinate <=> Succinyl-CoA. GTP + Succinate + CoA <=> GDP + Orthophosphate + Succinyl-CoA (R00432, EC 6.2.1.4). Catalysed by succinyl-CoA synthetase alpha subunit: 110782182; succinyl-CoA synthetase beta subunit: 110799058.
  2-Hydroxybutanoic acid <=> 2-Oxobutanoate. 2-Hydroxybutanoic acid + NAD+ <=> 2-Oxobutanoate + NADH + H+ (R01000, EC 1.1.1.27). Catalysed by L-lactate dehydrogenase: 110792497.

[Compounds on the reference map, across all species]
Acetyl-CoA; Oxaloacetate; Succinate; Thiamin diphosphate; Malonyl-CoA; Succinyl-CoA; beta-Alanine; Propanoyl-CoA; 2-Oxobutanoate; Glycerone phosphate; Propanoate; (S)-Lactate; 3-Oxopropanoate; (S)-Lactaldehyde; Propanal; Acrylic acid; Methylglyoxal; Propane-1,2-diol; (S)-Methylmalonyl-CoA; Propynoate; Lactoyl-CoA; Propenoyl-CoA; 3-Hydroxypropanoate; (R)-Methylmalonyl-CoA; Methylmalonate; 2-Methylcitrate; beta-Alanyl-CoA; Propanoyl phosphate; (Z)-But-2-ene-1,2,3-tricarboxylate; (2S,3R)-3-Hydroxybutane-1,2,3-tricarboxylate; Hydroxyacetone; 3-Hydroxypropionyl-CoA; Propane-1-ol; Propionyladenylate; 2-Hydroxybutanoic acid; 3-Oxopropionyl-CoA; (S)-Methylmalonate semialdehyde; Enzyme N6-(lipoyl)lysine; Enzyme N6-(dihydrolipoyl)lysine; 2-(alpha-Hydroxypropyl)thiamine diphosphate; Enzyme N6-(S-propyldihydrolipoyl)lysine; 2-Methyl-trans-aconitate

[Related pathways]
  Glycolysis / Gluconeogenesis; Citrate cycle (TCA cycle); Glycine, serine and threonine metabolism; Cysteine and methionine metabolism; Valine, leucine and isoleucine degradation; beta-Alanine metabolism; Pyruvate metabolism; C5-Branched dibasic acid metabolism; Pantothenate and CoA biosynthesis
